Pathway: D-Amino acid metabolism - Salicibibacter cibarius
KEGG pathway scia00470
Organism: Salicibibacter cibarius (Prokaryotes > Bacteria > Bacilli > Salicibibacter)
Projected from a reference pathway through KEGG orthologs, so not all of it need apply to this organism.
Class: Metabolism > Metabolism of other amino acids

## Reactions
- D-Ornithine <=> 5-Amino-2-oxopentanoic acid. D-Ornithine + 2-Oxo acid <=> 5-Amino-2-oxopentanoic acid + D-Amino acid (R02459, EC 2.6.1.21). Catalysed by D-alanine transaminase: dat (HUG15_10255).
- D-Arginine <=> 5-Guanidino-2-oxopentanoate. D-Arginine + 2-Oxo acid <=> 5-Guanidino-2-oxopentanoate + D-Amino acid (R02924, EC 2.6.1.21). Catalysed by D-alanine transaminase: dat.
- L-Alanine <=> D-Alanine (R00401, EC 5.1.1.1). Catalysed by alanine racemase: alr (HUG15_06040).
- D-Alanine <=> Pyruvate. D-Alanine + 2-Oxoglutarate <=> Pyruvate + D-Glutamate (R01148, EC 2.6.1.21). Catalysed by D-alanine transaminase: dat.
- D-Alanine => D-Alanyl-D-alanine. ATP + 2 D-Alanine <=> ADP + Orthophosphate + D-Alanyl-D-alanine (R01150, EC 6.3.2.4). Catalysed by D-alanine-D-alanine ligase: HUG15_04080.
- D-Alanine <=> Pyruvate. D-Amino acid + Pyruvate <=> 2-Oxo acid + D-Alanine (R01344, EC 2.6.1.21). Catalysed by D-alanine transaminase: dat.
- L-Aspartate <=> D-Aspartate (R00491, EC 5.1.1.13). Catalysed by aspartate racemase: HUG15_03445.
- D-Glutamine => D-Glutamate. D-Glutamine + H2O <=> D-Glutamate + Ammonia (R01579, EC 3.5.1.2). Catalysed by glutaminase: glsA (HUG15_15175); phosphoribosylformylglycinamidine synthase subunit PurQ / glutaminase: purQ (HUG15_06925).
- D-Glutamate => UDP-N-acetylmuramoyl-L-alanyl-D-glutamate. ATP + UDP-N-acetylmuramoyl-L-alanine + D-Glutamate <=> ADP + Orthophosphate + UDP-N-acetylmuramoyl-L-alanyl-D-glutamate (R02783, EC 6.3.2.9). Catalysed by UDP-N-acetylmuramoylalanine--D-glutamate ligase: HUG15_14940.
- L-Glutamate <=> D-Glutamate (R00260, EC 5.1.1.3). Catalysed by glutamate racemase: racE (HUG15_17275).
- D-Serine <=> Pyruvate. D-Serine <=> Pyruvate + Ammonia (R00221, EC 4.3.1.18). Catalysed by D-serine dehydratase: HUG15_17470, HUG15_12005.
- D-Phenylalanine <=> Phenylpyruvate. D-Phenylalanine + 2-Oxoglutarate <=> Phenylpyruvate + D-Glutamate (R01582, EC 2.6.1.21). Catalysed by D-alanine transaminase: dat.
- L-Proline <=> D-Proline (R01255, EC 5.1.1.4). Catalysed by proline racemase: HUG15_20490, HUG15_20495.
- LL-2,6-Diaminoheptanedioate <=> meso-2,6-Diaminoheptanedioate (R02735, EC 5.1.1.7). Catalysed by diaminopimelate epimerase: HUG15_19235.
- meso-2,6-Diaminoheptanedioate => L-Lysine. meso-2,6-Diaminoheptanedioate <=> L-Lysine + CO2 (R00451, EC 4.1.1.20). Catalysed by diaminopimelate decarboxylase: lysA (HUG15_10605).
- D-Lysine => 6-Amino-2-oxohexanoate. D-Lysine + 2-Oxo acid <=> 6-Amino-2-oxohexanoate + D-Amino acid (R02851, EC 2.6.1.21). Catalysed by D-alanine transaminase: dat.
